# Exopolysaccharide biosynthesis - Nitrosarchaeum sp. AC2
KEGG pathway nic00543
Organism: Nitrosarchaeum sp. AC2 (Prokaryotes > Archaea > Nitrososphaerota > Nitrosarchaeum)
Projected from a reference pathway through KEGG orthologs, so not all of it need apply to this organism.
Class: Metabolism > Glycan biosynthesis and metabolism

Genes:
* DSQ20_01450: UDP-N-acetylglucosamine-1-phosphate transferase [K02851; EC 2.7.8.33, 2.7.8.35]
